MapMan bin: Protein translocation > mitochondrion > inner mitochondrion membrane TIM translocation system > phosphatase component Tim50
Species: Brachypodium distachyon
Database: MapMan bin assignment (PLAZA 5.0)
Identifier: 23.2.3.7
Parent bin: Protein translocation > mitochondrion > inner mitochondrion membrane TIM translocation system

Genes assigned to this bin (2):
- LOC100828696 (mitochondrial import inner membrane translocase subunit TIM50)
- LOC100836249 (mitochondrial import inner membrane translocase subunit TIM50)
